Pathway: RNA polymerase - Caproicibacterium argilliputei
KEGG pathway carl03020
Organism: Caproicibacterium argilliputei (Prokaryotes > Bacteria > Clostridia > Caproicibacterium)
Genes are placed on KEGG's reference pathway by orthology. The organism may not use every step.
Only part of this genome's gene assignments is listed here.
Class: Genetic Information Processing > Transcription

Genes:
* PXC00_01705: DNA-directed RNA polymerase subunit alpha [K03040; EC 2.7.7.6]
* rpoB (PXC00_08120): DNA-directed RNA polymerase subunit beta [K03043; EC 2.7.7.6]
* rpoC (PXC00_08115): DNA-directed RNA polymerase subunit beta' [K03046; EC 2.7.7.6]
* PXC00_07305: DNA-directed RNA polymerase subunit omega [K03060; EC 2.7.7.6]
